A KEGG organism pathway
Organism: Mycobacterium lepromatosis (Prokaryotes > Bacteria > Actinomycetota > Mycobacterium)
Projected from a reference pathway through KEGG orthologs, so not all of it need apply to this organism.

[Reactions]
Indole-3-acetaldehyde => Indole-3-acetate. Indole-3-acetaldehyde + NAD+ + H2O <=> Indole-3-acetate + NADH + H+ (R02678, EC 1.2.1.3). Catalysed by aldehyde dehydrogenase (NAD+): MLPF_2933.
(Indol-3-yl)acetamide => Indole-3-acetate. (Indol-3-yl)acetamide + H2O <=> Indole-3-acetate + Ammonia (R03096, EC 3.5.1.4). Catalysed by amidase: MLPF_1734.
2-Oxoadipate => Glutaryl-CoA. 2-Oxoadipate + CoA + NAD+ <=> Glutaryl-CoA + CO2 + NADH + H+ (R01933, EC 1.2.1.-). Catalysed by dihydrolipoyl dehydrogenase: lpd (MLPF_0365).
Crotonoyl-CoA => (S)-3-Hydroxybutanoyl-CoA. (S)-3-Hydroxybutanoyl-CoA <=> Crotonoyl-CoA + H2O (R03026, EC 4.2.1.17). Catalysed by enoyl-CoA hydratase: echA (MLPF_0465), echA (MLPF_0639), echA (MLPF_1682), echA (MLPF_1021); 3-hydroxyacyl-CoA dehydrogenase / enoyl-CoA hydratase / 3-hydroxybutyryl-CoA epimerase: fadB (MLPF_3024).
(S)-3-Hydroxybutanoyl-CoA => Acetoacetyl-CoA. (S)-3-Hydroxybutanoyl-CoA + NAD+ <=> Acetoacetyl-CoA + NADH + H+ (R01975, EC 1.1.1.35). Catalysed by 3-hydroxyacyl-CoA dehydrogenase / enoyl-CoA hydratase / 3-hydroxybutyryl-CoA epimerase: fadB.
Acetoacetyl-CoA => Acetyl-CoA. 2 Acetyl-CoA <=> CoA + Acetoacetyl-CoA (R00238, EC 2.3.1.9). Catalysed by acetyl-CoA C-acetyltransferase: fadA4 (MLPF_1583), fadA (MLPF_3023).
5-Hydroxyindoleacetaldehyde => 5-Hydroxyindoleacetate. 5-Hydroxyindoleacetaldehyde + NAD+ + H2O <=> 5-Hydroxyindoleacetate + H+ + NADH (R04903, EC 1.2.1.3). Catalysed by aldehyde dehydrogenase (NAD+): MLPF_2933.

[Compounds on the reference map, across all species]
Acetyl-CoA; L-Tryptophan; Anthranilate; 2-Oxoadipate; L-Kynurenine; Indolepyruvate; Acetoacetyl-CoA; Tryptamine; Indole; Glutaryl-CoA; 3-Hydroxyanthranilate; Indole-3-acetaldehyde; 5-Hydroxy-L-tryptophan; Serotonin; Crotonoyl-CoA; Indole-3-acetate; Indole-3-ethanol; N-Acetylserotonin; 7,8-Dihydroxykynurenate; (S)-3-Hydroxybutanoyl-CoA; 7,8-Dihydro-7,8-dihydroxykynurenate; 4-(2-Aminophenyl)-2,4-dioxobutanoate; Melatonin; 4-Hydroxy-2-quinolinecarboxylic acid; 2-Aminophenol; 2-Aminophenoxazin-3-one; N-Acetylisatin; 2-Aminomuconate; N-Acetylindoxyl; Xanthurenic acid; (Indol-3-yl)acetamide; L-Formylkynurenine; 2,3-Dihydroxyindole; Indole-3-acetaldehyde oxime; 3-Indoleacetonitrile; 3-Hydroxy-L-kynurenine; (Indol-3-yl)glycolaldehyde; gamma-Oxalocrotonate; 2-Formylaminobenzaldehyde; Quinolinate; 2-Aminomuconate semialdehyde; 2-Amino-3-carboxymuconate semialdehyde; 5-Hydroxyindoleacetaldehyde; 5-Hydroxyindoleacetate; 3-Hydroxykynurenamine; 4,8-Dihydroxyquinoline; 5-Hydroxykynurenamine; 4,6-Dihydroxyquinoline; Cinnavalininate; 5-(3'-Carboxy-3'-oxopropenyl)-4,6-dihydroxypicolinate; Formyl-N-acetyl-5-methoxykynurenamine; 6-Hydroxymelatonin; 3-Methylindolepyruvate; 4-(2-Amino-3-hydroxyphenyl)-2,4-dioxobutanoate; 5-Hydroxyindolepyruvate; Formyl-5-hydroxykynurenamine; 5-Hydroxy-N-formylkynurenine; 5-Hydroxykynurenine; 4-(2-Amino-5-hydroxyphenyl)-2,4-dioxobutanoate; Formylanthranilate; 5-(2'-Formylethyl)-4,6-dihydroxypicolinate; 5-(2'-Carboxyethyl)-4,6-dihydroxypicolinate; 5-(3'-Carboxy-3'-oxopropyl)-4,6-dihydroxypicolinate; Indoxyl; 5-Methoxytryptamine; 5-Methoxyindoleacetate; 6-Hydroxykynurenate; 8-Methoxykynurenate; 3-Methoxyanthranilate; 5-Hydroxyindoleacetylglycine; 3-Methyldioxyindole; 2-Formaminobenzoylacetate; Glucobrassicin; N-Methylserotonin; N-Methyltryptamine; Skatole; Picolinic acid; Indolylmethylthiohydroximate; Indolylmethyl-desulfoglucosinolate; S-(Indolylmethylthiohydroximoyl)-L-cysteine; N-Hydroxyl-tryptamine; (R)-(Indol-3-yl)lactate; 2-Oxoindole-3-acetate

This pathway is Tryptophan metabolism - Mycobacterium lepromatosis.
KEGG pathway mlm00380
Class: Metabolism > Amino acid metabolism

[Related pathways]
Glycolysis / Gluconeogenesis; Benzoate degradation; Phenylalanine, tyrosine and tryptophan biosynthesis; Aminobenzoate degradation; Nicotinate and nicotinamide metabolism
